One subsystem of AGORA2 Gordonia terrae NBRC 100016, a genome-scale metabolic model of Gordonia terrae NBRC 100016, version 2.01: 8 reactions and 7 genes.
Reactions are grouped by the subsystem they have in other AGORA2 strains.

- L-Aspartate 4-semialdehyde + Pyruvate <=> 4-hydroxy-tetrahydrodipicolinate + Water + proton in the cytoplasm. 4-hydroxy-tetrahydrodipicolinate synthase, encoded by 1089454.3.3267.peg.
- 4-hydroxy-tetrahydrodipicolinate + proton + Nicotinamide adenine dinucleotide - reduced <=> Water + Nicotinamide adenine dinucleotide + 2,3,4,5-Tetrahydrodipicolinate in the cytoplasm. 4-hydroxy-tetrahydrodipicolinate reductase, encoded by 1089454.3.3280.peg.
- 2,3-Dihydrodipicolinate + proton + Nicotinamide adenine dinucleotide phosphate - reduced <=> Nicotinamide adenine dinucleotide phosphate + 2,3,4,5-Tetrahydrodipicolinate in the cytoplasm. Dihydrodipicolinate reductase (NADPH), reversible (EC 1.3.1.26), no gene assigned.
- Water + Succinyl-CoA + 2,3,4,5-Tetrahydrodipicolinate => Coenzyme A + N-Succinyl-2-L-amino-6-oxoheptanedioate in the cytoplasm. tetrahydrodipicolinate succinylase (EC 2.3.1.117), encoded by 1089454.3.747.peg.
- 2-Oxoglutarate + N-Succinyl-LL-2,6-diaminoheptanedioate <=> L-glutamate + N-Succinyl-2-L-amino-6-oxoheptanedioate in the cytoplasm. succinyldiaminopimelate transaminase (EC 2.6.1.17), encoded by 1089454.3.745_9.peg.
- N2-Acetyl-L-aminoadipyl-delta-phosphate + Nicotinamide adenine dinucleotide phosphate - reduced => N2-Acetyl-L-aminoadipate semialdehyde + Nicotinamide adenine dinucleotide phosphate + hydrogenphosphate in the cytoplasm. Lysine biosynthesis AAA pathway 2/AcetylCoA to Lysine, encoded by g.241256.CDS.2893.
- Water + N6-Acetyl-LL-2,6-diaminoheptanedioate <=> LL-2,6-Diaminoheptanedioate + Acetate in the cytoplasm. N-acetyl-L,L-diaminopimelate deacetylase (EC 3.5.1.47), encoded by 1089454.3.895_17.peg.
- Water + N-Succinyl-LL-2,6-diaminoheptanedioate => LL-2,6-Diaminoheptanedioate + Succinate in the cytoplasm. succinyl-diaminopimelate desuccinylase (EC 3.5.1.18), encoded by 1089454.3.749.peg.

Subsystem: Lysine metabolism